A KEGG organism pathway
Organism: Panthera pardus (leopard) (Eukaryotes > Animals > Mammals > Carnivora)
Genes are placed on KEGG's reference pathway by orthology. The organism may not use every step.

[Reaction sequence 1 (genes listed for only part of it)]
1. D-Glucose 1-phosphate => UDP-glucose. UTP + D-Glucose 1-phosphate <=> Diphosphate + UDP-glucose (R00289, EC 2.7.7.9). Catalysed by UTP--glucose-1-phosphate uridylyltransferase: UGP2 (109258561).
2. UDP-glucose => Amylose. UDP-glucose + Amylose <=> UDP + Amylose (R00292, EC 2.4.1.11). Catalysed by glycogen synthase: GYS1 (109253089), GYS2 (109268721); glycogenin: GYG2 (109256165), GYG1 (109260718).
3. From the substrate of step 1: D-Glucose 1-phosphate => ADP-glucose. Reaction R00948. No gene is listed for this step.
4. ADP-glucose => Amylose. Reaction R02421. No gene is listed for this step.
5. Amylose <=> Starch (R02110, EC 2.4.1.18). Catalysed by 1,4-alpha-glucan branching enzyme: GBE1 (109254334).

[Reaction sequence 2]
1. Starch => D-Glucose 1-phosphate. Starch + Orthophosphate <=> Amylose + D-Glucose 1-phosphate (R02111, EC 2.4.1.1). Catalysed by glycogen phosphorylase: PYGM (109246681), PYGB (109259567), PYGL (109268488); glycogen debranching enzyme: AGL (109271910).
2. D-Glucose 1-phosphate <=> D-Glucose 6-phosphate (R08639, EC 5.4.2.2). Catalysed by phosphoglucomutase: PGM1 (109266742).

[Further reactions]
D-Glucose => D-Glucose 6-phosphate. ATP + D-Glucose <=> ADP + D-Glucose 6-phosphate (R00299, EC 2.7.1.1, 2.7.1.2). Catalysed by hexokinase: HK2 (109263394), HK1 (109264349), HKDC1 (109264350), HK3 (109267563); glucokinase: GCK (109267871).
D-Glucose 6-phosphate => D-Glucose. D-Glucose 6-phosphate + H2O <=> D-Glucose + Orthophosphate (R00303, EC 3.1.3.9). Catalysed by glucose-6-phosphatase: G6PC3 (109258179), G6PC1 (109258593), G6PC2 (109269808).
alpha,alpha-Trehalose => D-Glucose. alpha,alpha-Trehalose + H2O <=> 2 D-Glucose (R00010, EC 3.2.1.28). Catalysed by alpha,alpha-trehalase: TREH (109278716).
D-Glucose 6-phosphate <=> D-Fructose 6-phosphate (R00771, EC 5.3.1.9). Catalysed by glucose-6-phosphate isomerase: GPI (109251617).
D-Glucose 1-phosphate => alpha-D-Glucose 1,6-bisphosphate. 3-Phospho-D-glyceroyl phosphate + D-Glucose 1-phosphate <=> 3-Phospho-D-glycerate + alpha-D-Glucose 1,6-bisphosphate (R01660, EC 2.7.1.106). Catalysed by glucose-1,6-bisphosphate synthase: PGM2L1 (109267185).
Cellobiose => D-Glucose. Cellobiose + H2O <=> 2 D-Glucose (R00306, EC 3.2.1.21). Catalysed by beta-glucosidase: 109269604.
Cellodextrin => Cellobiose + D-Glucose. Cellodextrin + (n-2) H2O <=> (n-2) D-Glucose + Cellobiose (R02887, EC 3.2.1.21). Catalysed by beta-glucosidase: 109269604.
Starch => D-Glucose. Starch + H2O <=> D-Glucose + Starch (R01790, EC 3.2.1.3). Catalysed by maltase-glucoamylase: MGAM2 (109269136), MGAM (109269137).
Starch <=> Dextrin + Maltose (R02112, EC 3.2.1.1). Catalysed by alpha-amylase: 109271948.
Maltose => D-Glucose. Maltose + H2O <=> 2 D-Glucose (R00028, EC 3.2.1.20). Catalysed by maltase-glucoamylase: MGAM2, MGAM; lysosomal alpha-glucosidase: GAA (109276817); neutral alpha-glucosidase C: GANC (109263106).
Dextrin => D-Glucose. Dextrin + H2O <=> D-Glucose + Dextrin (R01791, EC 3.2.1.10, 3.2.1.3). Catalysed by sucrase-isomaltase: SI (109262083); maltase-glucoamylase: MGAM2, MGAM.
Maltodextrin => Maltose. Maltodextrin + H2O <=> Maltose (R11262, EC 3.2.1.1). Catalysed by alpha-amylase: 109271948.
UDP-glucose => D-Glucose 1-phosphate. UDP-glucose + H2O <=> UMP + D-Glucose 1-phosphate (R00287, EC 3.6.1.9). Catalysed by ectonucleotide pyrophosphatase/phosphodiesterase family member 1/3: ENPP1 (109249929), ENPP3 (109249930).
Sucrose => D-Glucose + D-Fructose. Sucrose + H2O <=> D-Fructose + D-Glucose (R00801, EC 3.2.1.10, 3.2.1.20, 3.2.1.48). Catalysed by sucrase-isomaltase: SI; maltase-glucoamylase: MGAM2, MGAM; lysosomal alpha-glucosidase: GAA; neutral alpha-glucosidase C: GANC.
D-Fructose => D-Fructose 6-phosphate. ATP + D-Fructose <=> ADP + D-Fructose 6-phosphate (R00760, EC 2.7.1.1). Catalysed by hexokinase: HK2, HK1, HKDC1, HK3.
Isomaltose => D-Glucose. Isomaltose + H2O <=> alpha-D-Glucose + D-Glucose (R01718, EC 3.2.1.10). Catalysed by sucrase-isomaltase: SI.
beta-D-Glucoside => D-Glucose. beta-D-Glucoside + H2O <=> D-Glucose + ROH (R03527, EC 3.2.1.21). Catalysed by beta-glucosidase: 109269604.

[Other genes on the map]
PGM2 (109246435): phosphoglucomutase-2 [K15779; EC 5.4.2.2, 5.4.2.7]

This pathway is Starch and sucrose metabolism - Panthera pardus (leopard).
KEGG pathway ppad00500
Class: Metabolism > Carbohydrate metabolism

[Modules complete in this genome]
Glycogen degradation, glycogen => glucose-6P (M00855)
Glycogen biosynthesis, glucose-1P => glycogen/starch (M00854)
